Pyrimidine metabolism in Streptomyces rimosus subsp rimosus NRRL ISP 5260
Subsystem of EMBL GEMs Streptomyces rimosus subsp rimosus NRRL ISP 5260, a genome-scale metabolic model of Streptomyces rimosus subsp rimosus NRRL ISP 5260. It holds 4 reactions and 3 genes.
The model file names no subsystems; reactions are grouped by the subsystem or pathway that their identifiers have in BiGG, VMH, KEGG or MetaCyc, so a group may be only a fragment of its pathway.

1. DCTP deaminase, EC 3.5.4.13
   CTP + H+ + H2O => Ammonium + UTP  (cytosol)
   Genes: WP_003979944.1

2. ITP:cytidine 5'-phosphotransferase, EC 2.7.1.48
   Cytidine + ITP => CMP + H+ + IDP  (cytosol)
   Genes: WP_003979681.1

3. Thymidylate synthase (FAD dependent), EC 2.1.1.148
   DUMP + H+ + 5,10-Methylenetetrahydrofolate + NADPH => DTMP + NADP+ + 5,6,7,8-Tetrahydrofolate  (cytosol)
   Genes: WP_003982656.1

4. Uridine kinase (ITP:Uridine), EC 2.7.1.48
   ITP + Uridine => H+ + IDP + UMP  (cytosol)
   Genes: WP_003979681.1